Organism: Eucalyptus grandis
Source: MapMan bin assignment (PLAZA 5.0)

Genes assigned to this bin (1):
- LOC104414151 (cyclin-D-binding Myb-like transcription factor 1)

MapMan bin: RNA biosynthesis > RNA polymerase I-dependent transcription > transcription termination factor (TTF1)
Identifier: 15.2.6
Parent bin: RNA biosynthesis > RNA polymerase I-dependent transcription
